One subsystem of EMBL GEMs Chitinophaga eiseniae DSM 22224, a genome-scale metabolic model of Chitinophaga eiseniae DSM 22224: 5 reactions and 2 genes.
The model file names no subsystems; reactions are grouped by the subsystem or pathway that their identifiers have in BiGG, VMH, KEGG or MetaCyc, so a group may be only a fragment of its pathway.

1. 3-hydroxyacyl-CoA dehydratase (3-hydroxyisobutyryl-CoA) (mitochondria), EC 4.2.1.17
   H2O + 2-Methylprop-2-enoyl-CoA → (S)-3-Hydroxyisobutyryl-CoA  (cytosol)

2. 2 Methylprop 2 enoyl CoA  2 Methylbut 2 enoyl CoA, EC 4.2.1.17
   H2O + Trans-2-Methylbut-2-enoyl-CoA ⇌ (S)-3-Hydroxy-2-methylbutyryl-CoA  (cytosol)

3. 3 hydroxyacyl CoA dehydrogenase  2 Methylacetoacetyl CoA, EC 1.1.1.35
   NAD+ + (S)-3-Hydroxy-2-methylbutyryl-CoA ⇌ H+ + NADH + 2-Methyl-3-acetoacetyl-CoA  (cytosol)
   Genes: WP_078668913.1

4. 2-Methylacetyl-CoA thiolase, EC 2.3.1.9
   CoA + 2-Methyl-3-acetoacetyl-CoA → Acetyl-CoA + Propanoyl-CoA  (cytosol)
   Genes: WP_078668947.1

5. 2-oxoisovalerate dehydrogenase (acylating; 3-methyl-2-oxopentanoate), EC 1.2.1.25
   (S)-3-Methyl-2-oxopentanoate + CoA + NAD+ → CO2 + NADH + 2-Methylbutanoyl-CoA  (cytosol)

Subsystem: Valine, leucine and isoleucine degradation